Organism: Lentzea aerocolonigenes. Proteins placed by automatic annotation (unreviewed entries).

Sub-pathway: sulfite from sulfate
Step 1 of 3: sulfate adenylyltransferase (EC 2.7.7.4). Genes: cysD (UK23_24345, A0A0F0GVK6)
  sulfate + ATP + H(+) = adenosine 5'-phosphosulfate + diphosphate [RHEA:18133]

Pathway: hydrogen sulfide biosynthesis (sulfur metabolism) in Lentzea aerocolonigenes.
